Pathway: Pentose phosphate pathway - Acinetobacter schindleri
KEGG pathway asj00030
Organism: Acinetobacter schindleri (Prokaryotes > Bacteria > other Gammaproteobacteria > Acinetobacter)
Derived from the reference map by orthology, which does not show that the pathway is active here.
Only part of this genome's gene assignments is listed here.
Class: Metabolism > Carbohydrate metabolism

Pentose phosphate pathway, non-oxidative phase, fructose-6P => ribose-5P (module M00007, complete in this genome)
Step 1: D-Fructose 6-phosphate + D-Glyceraldehyde 3-phosphate <=> D-Erythrose 4-phosphate + D-Xylulose 5-phosphate (R01067, EC 2.2.1.1). Catalysed by transketolase: tktA (AsACE_CH01146).
Step 2: D-Erythrose 4-phosphate + D-Fructose 6-phosphate <=> Sedoheptulose 7-phosphate + D-Glyceraldehyde 3-phosphate. Sedoheptulose 7-phosphate + D-Glyceraldehyde 3-phosphate <=> D-Erythrose 4-phosphate + D-Fructose 6-phosphate (R08575, EC 2.2.1.2). Catalysed by transaldolase: tal (AsACE_CH01682).
Step 3: Sedoheptulose 7-phosphate + D-Glyceraldehyde 3-phosphate <=> D-Ribose 5-phosphate + D-Xylulose 5-phosphate (R01641, EC 2.2.1.1). Catalysed by transketolase: tktA.
Step 4: D-Xylulose 5-phosphate <=> D-Ribulose 5-phosphate. D-Ribulose 5-phosphate <=> D-Xylulose 5-phosphate (R01529, EC 5.1.3.1). Catalysed by ribulose-phosphate 3-epimerase: rpe (AsACE_CH00626).
Step 5: D-Ribulose 5-phosphate <=> D-Ribose 5-phosphate. D-Ribose 5-phosphate <=> D-Ribulose 5-phosphate (R01056, EC 5.3.1.6). Catalysed by ribose 5-phosphate isomerase A: rpiA (AsACE_CH01275).

Pentose phosphate pathway (Pentose phosphate cycle) (module M00004, partly present)
Step 1: beta-D-Glucose 6-phosphate => D-Glucono-1,5-lactone 6-phosphate. Reaction R02736 or R10907.
Step 2: D-Glucono-1,5-lactone 6-phosphate => 6-Phospho-D-gluconate. Reaction R02035.
Step 3: 6-Phospho-D-gluconate => D-Ribulose 5-phosphate. Reaction R01528 or R10221.
Step 4: D-Ribulose 5-phosphate <=> D-Xylulose 5-phosphate. Reaction R01529 (rpe), as in step 4 of module M00007.
Step 5: From the product of step 3: D-Ribulose 5-phosphate <=> D-Ribose 5-phosphate. Reaction R01056 (rpiA), as in step 5 of module M00007.
Step 6: D-Ribose 5-phosphate + D-Xylulose 5-phosphate <=> Sedoheptulose 7-phosphate + D-Glyceraldehyde 3-phosphate. Reaction R01641 (tktA), as in step 3 of module M00007.
Step 7: Sedoheptulose 7-phosphate + D-Glyceraldehyde 3-phosphate <=> D-Erythrose 4-phosphate + D-Fructose 6-phosphate. Reaction R08575 (tal), as in step 2 of module M00007.
Step 8: D-Erythrose 4-phosphate + D-Xylulose 5-phosphate <=> D-Fructose 6-phosphate + D-Glyceraldehyde 3-phosphate. Reaction R01067 (tktA), as in step 1 of module M00007.
Step 9: D-Fructose 6-phosphate <=> alpha-D-Glucose 6-phosphate. alpha-D-Glucose 6-phosphate <=> D-Fructose 6-phosphate (R13199, EC 5.3.1.9). Catalysed by glucose-6-phosphate isomerase: pgi (AsACE_CH02788).
Step 10: alpha-D-Glucose 6-phosphate <=> beta-D-Glucose 6-phosphate (R02739, EC 5.3.1.9). Catalysed by glucose-6-phosphate isomerase: pgi.

Further reactions
- D-Ribose 5-phosphate <=> 5-Phospho-alpha-D-ribose 1-diphosphate. ATP + D-Ribose 5-phosphate <=> AMP + 5-Phospho-alpha-D-ribose 1-diphosphate (R01049, EC 2.7.6.1). Catalysed by ribose-phosphate pyrophosphokinase: prs (AsACE_CH02063).
- D-Fructose 1,6-bisphosphate => D-Fructose 6-phosphate. D-Fructose 1,6-bisphosphate + H2O <=> D-Fructose 6-phosphate + Orthophosphate (R00762, EC 3.1.3.11). Catalysed by fructose-1,6-bisphosphatase I: fbp (AsACE_CH01950).
- alpha-D-Glucose 6-phosphate <=> beta-D-Fructose 6-phosphate (R02740, EC 5.3.1.9). Catalysed by glucose-6-phosphate isomerase: pgi.
- D-Gluconic acid <=> 2-Keto-D-gluconic acid. D-Gluconic acid + NADP+ <=> 2-Keto-D-gluconic acid + NADPH + H+ (R01739, EC 1.1.1.215). Catalysed by glyoxylate/hydroxypyruvate/2-ketogluconate reductase: ghrB (AsACE_CH01079).
- alpha-D-Ribose 1-phosphate <=> D-Ribose 5-phosphate (R01057, EC 5.4.2.2). Catalysed by phosphomannomutase / phosphoglucomutase: AsACE_CH00687.
- D-Glucose => D-Glucono-1,5-lactone. D-Glucose + Ubiquinone <=> D-Glucono-1,5-lactone + Ubiquinol (R06620, EC 1.1.5.2). Catalysed by quinoprotein glucose dehydrogenase: gcd (AsACE_CH02208).

Modules complete in this genome
- PRPP biosynthesis, ribose-5P => PRPP (M00005)
- Pentose phosphate pathway, non-oxidative phase, fructose-6P => ribose-5P (M00007)
